Urea cycle in Bacteroides coprocola M16 DSM 17136
Subsystem of AGORA2 Bacteroides coprocola M16 DSM 17136, a genome-scale metabolic model of Bacteroides coprocola M16 DSM 17136, version 2.01. It holds 6 reactions and 5 genes.

1. N-acetylglutamate synthase, EC 2.3.1.1
   Acetyl-CoA + L-glutamate => N-acetyl-L-glutamate(2-) + Coenzyme A + proton  (cytosol)
   Genes: 470145.6.3554_3.peg
   MetaNetX MNXR30582

2. Acetylornithine deacetylase, reversible, EC 3.5.1.14, 3.5.1.16
   N(2)-acetyl-L-ornithine + Water <=> Acetate + Ornithine  (cytosol)
   Genes: 470145.6.3558_8.peg
   MetaNetX MNXR30607

3. ornithine carbamoyltransferase, EC 2.1.3.3
   Carbamoyl phosphate + Ornithine <=> L-citrulline + proton + hydrogenphosphate  (cytosol)
   Genes: 470145.6.3316_22.peg
   MetaNetX MNXR51003

4. N-acetyl-g-glutamyl-phosphate reductase, EC 1.2.1.38
   2-acetamido-5-oxopentanoate + Nicotinamide adenine dinucleotide phosphate + hydrogenphosphate <=> N-acetyl-L-gamma-glutamyl phosphate(3-) + proton + Nicotinamide adenine dinucleotide phosphate - reduced  (cytosol)
   Genes: 470145.6.1712_5.peg
   MetaNetX MNXR571

5. Arginase, EC 3.5.3.1
   L-arginine + Water => Ornithine + Urea  (cytosol)
   Genes: 470145.6.peg.1203
   Rhea 20572; KEGG R00551; MetaNetX MNXR95945

6. L-Glutamate 5-Semialdehyde Dehydratase (Spontaneous)
   L-Glutamate 5-semialdehyde => 1-Pyrroline-5-carboxylate + Water + proton  (cytosol)
   Rhea 28237; KEGG R03314; MetaNetX MNXR99897

Genes: 470145.6.3554_3.peg, 470145.6.3558_8.peg, 470145.6.1712_5.peg, 470145.6.peg.1203, 470145.6.3316_22.peg